Glyoxylate cycle in Phenylobacterium kunshanense

Class: Carbohydrate metabolism. Proteins placed by automatic annotation (unreviewed entries).

Sub-pathway: (S)-malate from isocitrate
Step 2 of 2: malate synthase (EC 2.3.3.9). Genes: glcB (DJ019_06710, A0A328BKC6)
  glyoxylate + acetyl-CoA + H2O = (S)-malate + CoA + H(+) [RHEA:18181]
